Serine biosynthesis in Kribbella flavida DSM 17836

Genome GCF_000024345.1 (Actinomycetota); 4 of 4 orthologous groups present.

- SerA, Phosphoglycerate dehydrogenase (COG0111; EC 1.1.1.95): KFLA_RS04370 (WP_012918548.1, 329 aa), KFLA_RS16835 (WP_012921005.1, 349 aa), KFLA_RS22905 (WP_012922198.1, 308 aa), KFLA_RS24210 (WP_012922454.1, 536 aa), KFLA_RS24255 (WP_012922463.1, 309 aa), KFLA_RS33010 (WP_012924188.1, 338 aa)
- SerC, Phosphoserine aminotransferase (COG1932; EC 2.6.1.52): KFLA_RS29265 (WP_012923454.1, 379 aa)
- SerB, Phosphoserine phosphatase (COG0560; EC 3.1.3.3): KFLA_RS02735 (WP_237706698.1, 272 aa), KFLA_RS15045 (WP_012920658.1, 767 aa), KFLA_RS18395 (WP_012921315.1, 403 aa), KFLA_RS36940 (WP_083792938.1, 131 aa)
- GlyA, Glycine/serine hydroxymethyltransferase (COG0112; EC 2.1.2.1): KFLA_RS16505 (WP_012920947.1, 482 aa)
